One subsystem of EMBL GEMs Streptacidiphilus albus JL83, a genome-scale metabolic model of Streptacidiphilus albus JL83: 4 reactions and 4 genes.
The model file names no subsystems; reactions are grouped by the subsystem or pathway that their identifiers have in BiGG, VMH, KEGG or MetaCyc, so a group may be only a fragment of its pathway.

reaction | equation | compartment | EC | gene rule | PMID
Alpha-N-arabinofuranosidase | 2 H2O + Alpha-L-Arabinan (3 subunits) → 3 L-Arabinose | extracellular space | - | WP_042439973.1 | -
Ribitol transport in via proton symporter | H+ [extracellular space] + Ribitol [extracellular space] → H+ [cytosol] + Ribitol [cytosol] | several | - | - | -
Ribitol dehydrogenase | NAD+ + Ribitol ⇌ H+ + NADH + D-Ribulose | cytosol | 1.1.1.56 | WP_034088786.1 or WP_034091290.1 | -
RBK Dr | ATP + D-Ribulose → ADP + H+ + D-Ribulose 5-phosphate | cytosol | 2.7.1.16, 2.7.1.47 | WP_042440134.1 | -

Genes: WP_042439973.1, WP_042440134.1, WP_034088786.1, WP_034091290.1

Subsystem: Pentose and glucuronate interconversions